2766967.3 (emmamglass/ProbioticsAndWomensHealth): Lysine biosynthesis
Organism: Eikenella glucosivorans
10 reactions and 13 genes.
The model file names no subsystems; reactions are grouped by the subsystem or pathway that their identifiers have in BiGG, VMH, KEGG or MetaCyc, so a group may be only a fragment of its pathway.
Gene identifiers with a prefix, such as ecor:SAMEA4412678_1623, appear to be sequence matches in KEGG and can belong to other species.

1. N-Succinyl-L-2,6-Diaminoheptanedioate:2-Oxoglutarate Amino-Transferase (rxn03087_c), EC 2.6.1.17
   N-Succinyl-L-2,6-diaminopimelate + 2-Oxoglutarate ⇌ N-Succinyl-L-2-amino-6-oxopimelate + L-Glutamate  (cytosol)
   Genes: ecor:SAMEA4412678_1623

2. Succinyl-Coa:2,3,4,5-Tetrahydropyridine-2,6-Dicarboxylate N-Succinyltransferase (rxn03031_c), EC 2.3.1.117
   H2O + Succinyl-CoA + tetrahydrodipicolinate ⇌ N-Succinyl-L-2-amino-6-oxopimelate + CoA  (cytosol)
   Genes: sper:EW093_11820 or ecor:SAMEA4412678_1446

3. (S)-2,3,4,5-tetrahydropyridine-2,6-dicarboxylate:NAD(P)+ oxidoreductase (rxn27816_c), EC 1.3.1.26
   tetrahydrodipicolinate + NAD ⇌ Dihydrodipicolinate + NADH + H+  (cytosol)
   Genes: ecor:SAMEA4412678_1442

4. (S)-2,3,4,5-tetrahydropyridine-2,6-dicarboxylate:NAD(P)+ oxidoreductase (rxn27815_c), EC 1.3.1.26
   NADP + tetrahydrodipicolinate ⇌ NADPH + H+ + Dihydrodipicolinate  (cytosol)
   Genes: ecor:SAMEA4412678_1442

5. Acetyl-CoA:L-2,3,4,5-tetrahydrodipicolinate N2-acetyltransferase (rxn03030_c), EC 2.3.1.89
   H2O + Acetyl-CoA + tetrahydrodipicolinate ⇌ L-2-Acetamido-6-oxopimelate + CoA  (cytosol)
   Genes: fsy:FsymDg_1057

6. N-Succinyl-LL-2,6-diaminoheptanedioate amidohydrolase (rxn01973_c), EC 3.5.1.18
   N-Succinyl-L-2,6-diaminopimelate + H2O ⇌ Succinate + LL-2,6-Diaminopimelate  (cytosol)
   Genes: ecor:SAMEA4412678_1525

7. DAPE (rxn27789_c), EC 5.1.1.7
   LL-2,6-Diaminopimelate ⇌ meso-2,6-Diaminopimelate  (cytosol)
   Genes: eex:EZJ17_01870

8. Udp-N-Acetylmuramoyl-L-Alanyl-D-Glutamate:(L)-Meso-2,6-Diaminoheptanedioate Gamma-Ligase (Adp-Forming) (rxn02011_c), EC 6.3.2.13
   ATP + meso-2,6-Diaminopimelate + UDP-N-acetylmuramoyl-L-alanyl-D-glutamate → UDP-N-acetylmuramoyl-L-alanyl-D-gamma-glutamyl-meso-2-6-diaminopimelate + ADP + Phosphate + H+  (cytosol)
   Genes: ecor:SAMEA4412678_0485

9. UDP-N-acetylmuramoyl-L-alanyl-D-glutamyl-meso-2,6-diaminopimeloyl-D-alanyl-D-alanine synthetase (rxn13914_c), EC 6.3.2.10, 6.3.2.15
   UDP-N-acetylmuramoyl-L-alanyl-D-gamma-glutamyl-meso-2-6-diaminopimelate + ATP + Ala-Ala ⇌ UDP-N-acetylmuramoyl-L-alanyl-D-glutamyl-6-carboxy-L-lysyl-D-alanyl- D-alanine + ADP + Phosphate + H+  (cytosol)
   Genes: eex:EZJ17_01510 or net:Neut_0908 or halk:CUU95_12670 or hmo:HM1_1592

10. DAP-decarboxylase (rxn27788_c), EC 4.1.1.20
   H+ + meso-2,6-Diaminopimelate → L-Lysine + CO2  (cytosol)
   Genes: nel:NELON_00605